L-methionine biosynthesis via de novo pathway in Rhizobium aethiopicum

Class: Amino-acid biosynthesis. Proteins placed by automatic annotation (unreviewed entries).

Sub-pathway: L-homocysteine from O-succinyl-L-homoserine
Step 1 of 1. Genes: metZ (GGD53_005023, A0A7W6QC40)
  O-succinyl-L-homoserine + hydrogen sulfide = L-homocysteine + succinate [RHEA:27826]

Sub-pathway: L-homoserine from L-aspartate
Step 1 of 3: aspartate kinase (EC 2.7.2.4). Genes: GGD53_006007 (A0A7W6VSQ4)
  L-aspartate + ATP = 4-phospho-L-aspartate + ADP [RHEA:23776]
Step 2 of 3: aspartate-semialdehyde dehydrogenase (EC 1.2.1.11). Genes: asd (GGD53_001209, A0A7W6MF79)
  L-aspartate 4-semialdehyde + phosphate + NADP(+) = 4-phospho-L-aspartate + NADPH + H(+) [RHEA:24284]

Sub-pathway: L-methionine from L-homocysteine (MetH route)
Step 1 of 1: methionine synthase (EC 2.1.1.13). Genes: GGD53_004934 (A0A7W6QC09)
  (6S)-5-methyl-5,6,7,8-tetrahydrofolate + L-homocysteine = (6S)-5,6,7,8-tetrahydrofolate + L-methionine [RHEA:11172]

Sub-pathway: O-acetyl-L-homoserine from L-homoserine
Step 1 of 1: homoserine O-acetyltransferase (EC 2.3.1.31). Genes: metAA (GGD53_001285, A0A7W6MED9)
  L-homoserine + acetyl-CoA = O-acetyl-L-homoserine + CoA [RHEA:13701]

Not placed at a step:
Other members. Genes: GGD53_006174 (A0A7W6VSX8), GGD53_006225 (A0A7W6VSZ8)
